Pathway: RNA polymerase - Megasphaera stantonii
KEGG pathway meg03020
Organism: Megasphaera stantonii (Prokaryotes > Bacteria > other Bacillota > Megasphaera)
Projected from a reference pathway through KEGG orthologs, so not all of it need apply to this organism.
Class: Genetic Information Processing > Transcription

Genes:
  rpoB (DKB62_03960): DNA-directed RNA polymerase subunit beta [K03043; EC 2.7.7.6]
  rpoC (DKB62_03955): DNA-directed RNA polymerase subunit beta' [K03046; EC 2.7.7.6]
  DKB62_03780: DNA-directed RNA polymerase subunit alpha [K03040; EC 2.7.7.6]
  DKB62_00365: DNA-directed RNA polymerase subunit omega [K03060; EC 2.7.7.6]
